L-leucine biosynthesis in Parashewanella curva

Class: Amino-acid biosynthesis. Proteins placed by automatic annotation (unreviewed entries).

Sub-pathway: L-leucine from 3-methyl-2-oxobutanoate
Step 1 of 4: 2-isopropylmalate synthase (EC 2.3.3.13). Genes: leuA (D5018_00585, A0A3L8Q3A3)
  3-methyl-2-oxobutanoate + acetyl-CoA + H2O = (2S)-2-isopropylmalate + CoA + H(+) [RHEA:21524]
Step 2 of 4: 3-isopropylmalate dehydratase (EC 4.2.1.33). Genes: leuC (D5018_00575, A0A3L8Q1V7), leuD (D5018_00570, A0A3L8Q218)
  (2R,3S)-3-isopropylmalate = (2S)-2-isopropylmalate [RHEA:32287]
Step 3 of 4: 3-isopropylmalate dehydrogenase (EC 1.1.1.85). Genes: leuB (D5018_00580, A0A3L8Q1T5)
  (2R,3S)-3-isopropylmalate + NAD(+) = 4-methyl-2-oxopentanoate + CO2 + NADH [RHEA:32271]
Step 4 of 4: branched-chain-amino-acid transaminase (EC 2.6.1.42). Genes: D5018_06455 (A0A3L8PZ54)
  L-isoleucine + 2-oxoglutarate = (S)-3-methyl-2-oxopentanoate + L-glutamate [RHEA:24801]
  L-valine + 2-oxoglutarate = 3-methyl-2-oxobutanoate + L-glutamate [RHEA:24813]
  L-leucine + 2-oxoglutarate = 4-methyl-2-oxopentanoate + L-glutamate [RHEA:18321]
Step 4 of 4: branched-chain-amino-acid transaminase (EC 2.6.1.42). Genes: ilvE (D5018_16975, A0A3L8PVQ9)
  L-valine + 2-oxoglutarate = 3-methyl-2-oxobutanoate + L-glutamate [RHEA:24813]
  L-leucine + 2-oxoglutarate = 4-methyl-2-oxopentanoate + L-glutamate [RHEA:18321]
  L-isoleucine + 2-oxoglutarate = (S)-3-methyl-2-oxopentanoate + L-glutamate [RHEA:24801]
